Pathway: Glycerolipid metabolism - Desulfohalobium retbaense
KEGG pathway drt00561
Organism: Desulfohalobium retbaense (Prokaryotes > Bacteria > Thermodesulfobacteriota > Desulfohalobium)
Genes are placed on KEGG's reference pathway by orthology. The organism may not use every step.
Class: Metabolism > Lipid metabolism

Reactions:
* 1-Acyl-sn-glycerol 3-phosphate => Phosphatidate. Phosphatidate + CoA <=> 1-Acyl-sn-glycerol 3-phosphate + Acyl-CoA (R02241, EC 2.3.1.51). Catalysed by 1-acyl-sn-glycerol-3-phosphate acyltransferase: Dret_1332, Dret_1938.
* Glycerol => sn-Glycerol 3-phosphate. ATP + Glycerol <=> ADP + sn-Glycerol 3-phosphate (R00847, EC 2.7.1.30). Catalysed by glycerol kinase: Dret_2094.
* Acyl phosphate + sn-Glycerol 3-phosphate => 1-Acyl-sn-glycerol 3-phosphate. Acyl phosphate + sn-Glycerol 3-phosphate <=> 1-Acyl-sn-glycerol 3-phosphate + Orthophosphate (R12241, EC 2.3.1.275). Catalysed by acyl phosphate:glycerol-3-phosphate acyltransferase: Dret_2284.
* 1,2-Diacyl-sn-glycerol => Phosphatidate. ATP + 1,2-Diacyl-sn-glycerol <=> ADP + Phosphatidate (R02240, EC 2.7.1.107). Catalysed by diacylglycerol kinase (ATP): Dret_2430.
* 1,2-Diacyl-sn-glycerol => 1,2-Diacyl-3-alpha-D-glucosyl-sn-glycerol. UDP-glucose + 1,2-Diacyl-sn-glycerol <=> UDP + 1,2-Diacyl-3-alpha-D-glucosyl-sn-glycerol (R10850, EC 2.4.1.337). Catalysed by 1,2-diacylglycerol 3-alpha-glucosyltransferase: Dret_2128; 1,2-diacylglycerol 3-alpha-glucosyltransferase/glucuronosyltransferase: Dret_0705.
* Acyl-[acyl-carrier protein] => Acyl phosphate. Acyl-[acyl-carrier protein] + Orthophosphate <=> Acyl phosphate + Acyl-carrier protein (R12240, EC 2.3.1.274). Catalysed by phosphate acyltransferase: Dret_1413.
